Entner-Doudoroff pathway in Pseudorhodobacter turbinis S12M18

Genome GCF_005234135.1 (Alphaproteobacteria); 1 of 1 orthologous groups present.

- Eda, 2-keto-3-deoxy-6-phosphogluconate aldolase (COG0800; EC 4.1.2.14): EOK75_RS13150 (WP_137194539.1, 212 aa)
